Cationic antimicrobial peptide (CAMP) resistance - Streptomyces atratus
KEGG pathway sata01503
Organism: Streptomyces atratus (Prokaryotes > Bacteria > Actinomycetota > Streptomyces)
Projected from a reference pathway through KEGG orthologs, so not all of it need apply to this organism.
Only part of this genome's gene assignments is listed here.
Class: Human Diseases > Drug resistance: antimicrobial

[Genes]
- C5746_12705: N-acetylmuramoyl-L-alanine amidase [K01448; EC 3.5.1.28]
- C5746_20695: peptidyl-prolyl cis-trans isomerase [K03767; EC 5.2.1.8]
